# Burkholderia contaminans NML151067

Carbohydrate-active enzymes of this genome, by CAZy family (locus or protein name [GenBank protein]).
Taxonomy ID: 488447
Lineage: cellular organisms; Bacteria; Pseudomonadati; Pseudomonadota; Betaproteobacteria; Burkholderiales; Burkholderiaceae; Burkholderia; Burkholderia cepacia complex
Glycoside Hydrolases (GH) in 58 proteins; GlycosylTransferases (GT) in 86 proteins; Polysaccharide Lyases (PL) in 3 proteins; Carbohydrate Esterases (CE) in 5 proteins; Auxiliary Activitys (AA) in 1 proteins; Carbohydrate-Binding Modules (CBM) in 13 proteins

GH2 (1): NUJ30_24320 [UXZ79164.1]
GH3 (3): NUJ30_05530 (NagZ) [UXZ75912.1]; NUJ30_24255 [UXZ79154.1]; NUJ30_35925 [UXZ79617.1]
GH8 (1): NUJ30_07225 (BcsZ) [UXZ76227.1]
GH13 (2): NUJ30_37855 (TreS) [UXZ80586.1]; NUJ30_37830 (TreY) [UXZ79973.1]
GH15 (1): NUJ30_13750 [UXZ74048.1]
GH18 (1): NUJ30_36320 [UXZ79690.1]
GH18+CBM5+CBM5 (1): NUJ30_09390 [UXZ73233.1]
GH19 (2): NUJ30_08505 [UXZ76466.1]; NUJ30_23105 [UXZ78943.1]
GH20 (1): NUJ30_16280 [UXZ74533.1]
GH23 (7): NUJ30_04545 [UXZ75734.1]; NUJ30_17360 [UXZ74741.1]; NUJ30_08770 [UXZ76517.1]; NUJ30_06195 [UXZ76623.1]; NUJ30_29905 [UXZ77576.1]; NUJ30_30120 [UXZ77616.1]; NUJ30_39245 [UXZ80690.1]
GH23+CBM50+CBM50 (1): NUJ30_06715 [UXZ76132.1]
GH24 (1): NUJ30_02460 [UXZ75342.1]
GH31 (1): NUJ30_24040 [UXZ79111.1]
GH32 (1): NUJ30_24660 [UXZ79230.1]
GH35 (1): NUJ30_00980 [UXZ75067.1]
GH37 (1): NUJ30_28320 (TreA) [UXZ77278.1]
GH42 (1): NUJ30_32060 [UXZ77978.1]
GH68 (1): NUJ30_24665 [UXZ79231.1]
GH73 (1): NUJ30_17270 (FlgJ) [UXZ74723.1]
GH74 (1): NUJ30_31820 [UXZ77931.1]
GH77 (1): NUJ30_37835 (MalQ) [UXZ79974.1]
GH87 (2): NUJ30_28625 [UXZ77334.1]; NUJ30_24295 [UXZ79159.1]
GH92 (3): NUJ30_19235 [UXZ78230.1]; NUJ30_34390 [UXZ80420.1]; NUJ30_19240 [UXZ78231.1]
GH102 (1): NUJ30_02545 [UXZ75358.1]
GH103 (1): NUJ30_05100 (MltB) [UXZ75830.1]
GH104 (1): NUJ30_25475 [UXZ76733.1]
GH108 (2): NUJ30_11150 [UXZ73568.1]; NUJ30_08790 [UXZ76521.1]
GH114 (1): NUJ30_36325 [UXZ79691.1]
GH176 (1): NUJ30_28770 [UXZ77363.1]
GHnc (9): NUJ30_07095 [UXZ76201.1]; NUJ30_05800 [UXZ75960.1]; NUJ30_00415 [UXZ74960.1]; NUJ30_28210 [UXZ77256.1]; NUJ30_25735 [UXZ76780.1]; NUJ30_33340 [UXZ80230.1]; NUJ30_39775 [UXZ80866.1]; NUJ30_21790 [UXZ79381.1]; NUJ30_10855 (MltG) [UXZ73515.1]
GHnc+GH13 (1): NUJ30_37860 [UXZ79978.1]
GT1 (3): NUJ30_10130 [UXZ73376.1]; NUJ30_29585 [UXZ77515.1]; NUJ30_21685 [UXZ78679.1]
GT2 (19): NUJ30_13680 [UXZ74035.1]; NUJ30_10680 [UXZ73482.1]; NUJ30_04280 [UXZ75686.1]; NUJ30_04195 [UXZ75669.1]; NUJ30_07250 (BcsA) [UXZ76232.1]; NUJ30_13675 [UXZ74034.1]; NUJ30_04245 [UXZ75679.1]; NUJ30_15885 [UXZ74457.1]; NUJ30_31760 [UXZ77919.1]; NUJ30_23325 [UXZ78981.1]; NUJ30_29575 [UXZ77513.1]; NUJ30_23315 [UXZ78979.1]; NUJ30_23735 (PgaC) [UXZ79057.1]; NUJ30_33515 (BcsA) [UXZ80261.1]; NUJ30_35650 [UXZ79566.1]; NUJ30_35675 [UXZ79571.1]; NUJ30_33070 [UXZ80179.1]; NUJ30_33560 [UXZ80268.1]; NUJ30_22220 [UXZ78780.1]
GT2+GT2 (1): NUJ30_04200 [UXZ75670.1]
GT2+GT4 (1): NUJ30_04235 [UXZ75677.1]
GT4 (17): NUJ30_01080 [UXZ75087.1]; NUJ30_13485 [UXZ73999.1]; NUJ30_10815 [UXZ73508.1]; NUJ30_05960 [UXZ75989.1]; NUJ30_04275 [UXZ75685.1]; NUJ30_33570 [UXZ80270.1]; NUJ30_18625 [UXZ79459.1]; NUJ30_24310 [UXZ79162.1]; NUJ30_35695 [UXZ79574.1]; NUJ30_24265 [UXZ79405.1]; NUJ30_22235 [UXZ78783.1]; NUJ30_24360 (fragment) [UXZ79407.1]; NUJ30_35660 [UXZ79568.1]; NUJ30_33600 [UXZ80276.1]; NUJ30_33555 [UXZ80267.1]; NUJ30_22240 [UXZ78784.1]; NUJ30_33590 [UXZ80274.1]
GT4+GT2 (1): NUJ30_04215 [UXZ75673.1]
GT4+GT4 (1): NUJ30_22970 [UXZ78917.1]
GT4+GTnc (1): NUJ30_00990 [UXZ75069.1]
GT9 (7): NUJ30_15300 (WaaF) [UXZ74346.1]; NUJ30_13690 [UXZ74037.1]; NUJ30_04295 (WaaC) [UXZ75689.1]; NUJ30_04720 (WaaC) [UXZ75767.1]; NUJ30_35655 [UXZ79567.1]; NUJ30_35640 [UXZ79564.1]; NUJ30_13695 [UXZ76669.1]
GT19 (1): NUJ30_11920 (LpxB) [UXZ73714.1]
GT20 (3): NUJ30_14040 (OtsA) [UXZ74102.1]; NUJ30_05950 (OtsA) [UXZ75987.1]; NUJ30_25755 (OtsA) [UXZ76784.1]
GT21 (2): NUJ30_06010 (HpnI) [UXZ75999.1]; NUJ30_30000 (HpnI) [UXZ77594.1]
GT25 (1): NUJ30_34305 [UXZ80405.1]
GT28 (2): NUJ30_02670 (MurG) [UXZ75378.1]; NUJ30_29625 [UXZ77523.1]
GT30 (1): NUJ30_04305 (WaaA) [UXZ75691.1]
GT41 (3): NUJ30_01025 [UXZ75076.1]; NUJ30_01030 [UXZ75077.1]; NUJ30_01020 [UXZ75075.1]
GT51 (8): NUJ30_01835 [UXZ75223.1]; NUJ30_02935 (MtgA) [UXZ75429.1]; NUJ30_11435 [UXZ73624.1]; NUJ30_31220 [UXZ77814.1]; NUJ30_25080 [UXZ79311.1]; NUJ30_29840 (PbpC) [UXZ77563.1]; NUJ30_30410 [UXZ77669.1]; NUJ30_26645 (PbpC) [UXZ76951.1]
GT83 (1): NUJ30_10665 [UXZ73479.1]
GT104 (1): NUJ30_05545 (EarP) [UXZ75915.1]
GT119 (2): NUJ30_02665 (FtsW) [UXZ75377.1]; NUJ30_17810 (RodA) [UXZ74828.1]
GT121 (1): NUJ30_13685 [UXZ74036.1]
GTnc (4): NUJ30_03725 [UXZ75581.1]; NUJ30_04240 [UXZ75678.1]; NUJ30_22225 [UXZ78781.1]; NUJ30_20390 [UXZ78435.1]
GTnc+GT2 (1): NUJ30_04225 [UXZ75675.1]
PL5 (2): NUJ30_32905 (fragment) [UXZ80147.1]; NUJ30_36015 [UXZ79634.1]
PL7 (1): NUJ30_21550 [UXZ78654.1]
CE4 (2): NUJ30_15930 [UXZ74466.1]; NUJ30_11530 (PuuE) [UXZ73642.1]
CE4+GH153 (1): NUJ30_23740 (PgaB) [UXZ79058.1]
CE9 (1): NUJ30_16300 (NagA) [UXZ74536.1]
CE11 (1): NUJ30_02705 (LpxC) [UXZ75384.1]
AA10 (1): NUJ30_36315 [UXZ79689.1]
CBM32 (1): NUJ30_29540 [UXZ77506.1]
CBM48+GH13 (3): NUJ30_37850 (GlgB) [UXZ79977.1]; NUJ30_37845 (GlgX) [UXZ79976.1]; NUJ30_37840 (TreZ) [UXZ79975.1]
CBM50 (7): NUJ30_06870 [UXZ76160.1]; NUJ30_10480 [UXZ73443.1]; NUJ30_10790 (LysM) [UXZ73503.1]; NUJ30_07505 [UXZ76282.1]; NUJ30_26895 [UXZ77000.1]; NUJ30_22650 [UXZ78859.1]; NUJ30_26535 [UXZ76929.1]